Sec pathway in Dietzia timorensis ID05-A0528

Genome GCF_001659785.1 (Actinomycetota); 6 of 9 orthologous groups present.

- SecA, Preprotein translocase subunit SecA (COG0653): BJL86_RS05115 (WP_075844862.1, 928 aa), BJL86_RS07565 (WP_067471656.1, 765 aa)
- SecE, Preprotein translocase subunit SecE (COG0690): BJL86_RS12495 (WP_067477728.1, 112 aa)
- SecY, Preprotein translocase subunit SecY (COG0201): BJL86_RS11860 (WP_067475901.1, 439 aa)
- Srp, Signal recognition particle GTPase Srp/Ffh (COG0541): BJL86_RS09275 (WP_067476487.1, 536 aa)
- FtsY, Signal recognition particle GTPase FtsY (COG0552): BJL86_RS09295 (WP_067475224.1, 533 aa)
- YidC, Membrane protein insertase Oxa1/YidC/SpoIIIJ (COG0706): BJL86_RS13525 (WP_067473583.1, 344 aa), BJL86_RS16655 (WP_067474424.1, 383 aa)
Not found in this genome: SecB (COG1952), SecG (COG1314), Oxa1 (COG1422)
